MapMan bin: Cell wall organisation > sporopollenin > exine wall formation > primexine deposition factor (NPU)
Species: Trochodendron aralioides
Database: MapMan bin assignment (PLAZA 5.0)
Identifier: 21.8.3.3
Parent bin: Cell wall organisation > sporopollenin > exine wall formation

Genes assigned to this bin (2):
- TAR220G0001
- TAR623G1271
